Iron-sulfur cluster biosynthesis in Alteromonas portus

Class: Cofactor biosynthesis. Proteins placed by automatic annotation (unreviewed entries).

Member: cysteine desulfurase (EC 2.8.1.7). Genes: iscS (E5672_11015, A0A4U0ZFX9)
  (sulfur carrier)-H + L-cysteine = (sulfur carrier)-SH + L-alanine [RHEA:43892]
